miR-28-3p (seed ACUAGAU)
Macaca mulatta, TargetScanHuman 8.0

Members: mml-miR-28-3p CACUAGAUUGUGAGCUCCUGGA

Method: default predictions from seed matches in 3' UTRs; a lower score predicts stronger repression; sites lie in this species' sequence aligned to the human 3' UTR, and genes are matched by the human symbol

Cumulative weighted context++ score -0.4 or lower (6):
- SYTL4 (synaptotagmin like 4)
- PASD1 (PAS domain containing repressor 1)
- AMBN (ameloblastin)
- WASL (WASP like actin nucleation promoting factor)
- RSPO3 (R-spondin 3)
- SLC26A3 (solute carrier family 26 member 3)

Score from -0.4 to -0.2 (32):
- ANKRD34B (ankyrin repeat domain 34B)
- ARF6 (ADP ribosylation factor 6)
- ATAD1 (ATPase family AAA domain containing 1)
- ATXN7 (ataxin 7)
- C15orf48
- C1orf112
- C7orf41
- CERS6 (ceramide synthase 6)
- CXXC5 (CXXC finger protein 5)
- DDR2 (discoidin domain receptor tyrosine kinase 2)
- EIF2AK2 (eukaryotic translation initiation factor 2 alpha kinase 2)
- FAM168B (family with sequence similarity 168 member B)
- GPR85 (G protein-coupled receptor 85)
- HSPBAP1 (HSPB1 associated protein 1)
- INPP5E (inositol polyphosphate-5-phosphatase E)
- IPCEF1 (interaction protein for cytohesin exchange factors 1)
- MED13 (mediator complex subunit 13)
- MEMO1 (mediator of cell motility 1)
- MSL2 (MSL complex subunit 2)
- NR3C2 (nuclear receptor subfamily 3 group C member 2)
- PAPOLA (poly(A) polymerase alpha)
- PARP8 (poly(ADP-ribose) polymerase family member 8)
- PEA15 (proliferation and apoptosis adaptor protein 15)
- PRPF19 (pre-mRNA processing factor 19)
- PRR14 (proline rich 14)
- RBMS1 (RNA binding motif single stranded interacting protein 1)
- RGS18 (regulator of G protein signaling 18)
- RNF168 (ring finger protein 168)
- RNF182 (ring finger protein 182)
- STXBP4 (syntaxin binding protein 4)
- TBC1D19 (TBC1 domain family member 19)
- ZNF608 (zinc finger protein 608)

Score weaker than -0.2, or not scored (89):
AAK1 ABHD2 ADNP AHCYL2 AKT3 ANTXR2 ATP5F1A BAMBI BHLHB9 BNC2 C7orf55-LUC7L2 CACNA1G CCER1 CDH6 CHP1 CNOT7 CTC1 DDX42 DHX40 DLL4 DTNA EFEMP1 EIF4E3 EIF4H FAF2
FAM227B FBXO48 FHL5 FOS FOXO3 GAN GCFC2 GOPC HOXD11 KDM5A KIAA0408 KPNA1 LETMD1 LUC7L2 MAGT1 MARCHF6 MATR3 MEIS1 MEX3A MGA MYLK NUTF2 PAX5 PDE7A PER1
PEX19 PFKM PHF8 PPARGC1B RAB33B RAD51D RNF11 RNF216 SENP2 SERINC1 SETD3 SETX SLC23A2 SLC24A2 SLC5A3 SLC8A1 SLC9A7 SMU1 SNX2 SPATA6 SPRY3 SPTBN1 SRSF1 SRSF10 STX6
TCERG1 TIMM8A TMEM200C TRAF3 TRIM41 TRPC3 TSC1 UBXN7 UNKL USP1 USP15 ZBTB7B ZC3H12C ZC3H7B
